Protoheme biosynthesis in Aureimonas ureilytica

Class: Porphyrin-containing compound metabolism. Proteins placed by automatic annotation (unreviewed entries).

Sub-pathway: protoheme from protoporphyrin-IX
Step 1 of 1: protoporphyrin ferrochelatase (EC 4.98.1.1); coproporphyrin ferrochelatase (EC 4.99.1.9). Genes: hemH (NS365_18905, A0A175RIP4)
  heme b + 2 H(+) = protoporphyrin IX + Fe(2+) [RHEA:22584]
  Fe-coproporphyrin III + 2 H(+) = coproporphyrin III + Fe(2+) [RHEA:49572]
